A KEGG organism pathway
Organism: Aricia agestis (brown argus) (Eukaryotes > Animals > Insects > Lepidoptera)
Projected from a reference pathway through KEGG orthologs, so not all of it need apply to this organism.

Interactions and regulation (reference wiring, genes placed by orthology)
* tefu phosphorylates 121739797 [BRCA1].
* 121739797 [BRCA1] binds 121728392 [BRIP1], 121740354 [BARD1] and 121733816 [FAM175A].
* 121739797 [BRCA1] is linked to 121727410 [BRCA2] (relation type not given).
* 121728392 [BRIP1] binds mus101.
* rad50 binds mre11.
* rad50 is linked to nbs (relation type not given).
* 121727323 [BABAM] binds 121731283 [BRE], 121731683 [BRCC3] and 121733816 [FAM175A].
* 121732202 [SYCP3]/121732351 [SYCP3] inhibits 121727410 [BRCA2].

Genes
* mtSSB (121728586): single-stranded DNA-binding protein, mitochondrial [K03111]
* rad50 (121733119): DNA repair protein RAD50 [K10866; EC 3.6.-.-]
* mre11 (121729005): double-strand break repair protein MRE11 [K10865]
* nbs (121732409): nibrin [K10867]
* tefu (121740247): serine-protein kinase ATM [K04728; EC 2.7.11.1]
* 121739797: protein PFC0760c-like isoform X1 [K10605; EC 2.3.2.27]
* 121740354: BRCA1-associated RING domain protein 1-like [K10683]
* 121728392: Fanconi anemia group J protein homolog isoform X1 [K15362; EC 5.6.2.3]
* mus101 (121729591): DNA topoisomerase 2-binding protein 1 [K10728]
* 121733816: BRISC complex subunit FAM175B-like [K20774]
* 121727323: BRISC and BRCA1-A complex member 1-like [K20776]
* 121731283: BRISC and BRCA1-A complex member 2-like [K12173]
* 121731683: lys-63-specific deubiquitinase BRCC36-like [K11864; EC 3.4.19.-]
* 121727410: breast cancer type 2 susceptibility protein-like isoform X1 [K08775]
* 121732202: uncharacterized protein LOC121732202 [K19528]
* 121732351: uncharacterized protein LOC121732351 [K19528]
* RpA-70 (121733162): replication protein A 70 kDa DNA-binding subunit [K07466]
* RPA2 (121732941): replication protein A 32 kDa subunit [K10739]
* spn-A (121726606): DNA repair protein RAD51 homolog 1 [K04482]
* 121737476: DNA repair and recombination protein RAD52-like isoform X1 [K10873]
* 121736070: DNA repair protein RAD51 homolog 3-like isoform X1 [K10870]
* Rad51D (121731773): DNA repair protein RAD51 homolog 4 [K10871]
* okr (121727771): DNA repair and recombination protein RAD54-like [K10875; EC 5.6.2.-]
* PolD1 (121732132): DNA polymerase delta catalytic subunit [K02327; EC 2.7.7.7]
* PolD2 (121739242): DNA polymerase delta subunit 2 [K02328]
* 121725521: DNA polymerase delta subunit 3-like [K03504]
* Blm (121734113): Bloom syndrome protein homolog [K10901; EC 5.6.2.4]
* Top3beta (121726530): DNA topoisomerase 3-beta-1 [K03165; EC 5.6.2.1]
* Top3alpha (121732775): DNA topoisomerase 3-alpha [K03165; EC 5.6.2.1]
* mus81 (121733770): crossover junction endonuclease MUS81 [K08991; EC 3.1.22.-]
* mms4 (121728190): crossover junction endonuclease EME1 [K10882; EC 3.1.22.-]

This pathway is Homologous recombination - Aricia agestis (brown argus).
KEGG pathway aage03440
Class: Genetic Information Processing > Replication and repair

Homologous recombination (HR) is essential for the accurate repair of DNA double-strand breaks (DSBs), potentially lethal lesions. HR takes place in the late S-G2 phase of the cell cycle and involves the generation of a single-stranded region of DNA, followed by strand invasion, formation of a Holliday junction, DNA synthesis using the intact strand as a template, branch migration and resolution. It is investigated that RecA/Rad51 family proteins play a central role. The breast cancer susceptibility protein Brca2 and the RecQ helicase BLM (Bloom syndrome mutated) are tumor suppressors that maintain genome integrity, at least in part, through HR.
